Organism: Flavilitoribacter nigricans DSM 23189 = NBRC 102662. Proteins placed by automatic annotation (unreviewed entries).

Sub-pathway: (S)-tetrahydrodipicolinate from L-aspartate
Step 1 of 4: aspartate kinase (EC 2.7.2.4). Genes: CRP01_19990 (A0A2D0N8I6), CRP01_04855 (A0A2D0NH32)
  L-aspartate + ATP = 4-phospho-L-aspartate + ADP [RHEA:23776]
Step 1 of 4: aspartate kinase (EC 2.7.2.4); homoserine dehydrogenase (EC 1.1.1.3). Genes: CRP01_25900 (A0A2D0N5H0)
  L-aspartate + ATP = 4-phospho-L-aspartate + ADP [RHEA:23776]
  L-homoserine + NADP(+) = L-aspartate 4-semialdehyde + NADPH + H(+) [RHEA:15761]
  L-homoserine + NAD(+) = L-aspartate 4-semialdehyde + NADH + H(+) [RHEA:15757]
Step 2 of 4: aspartate-semialdehyde dehydrogenase (EC 1.2.1.11). Genes: asd (CRP01_05930, A0A2D0NGX6)
  L-aspartate 4-semialdehyde + phosphate + NADP(+) = 4-phospho-L-aspartate + NADPH + H(+) [RHEA:24284]
Step 3 of 4: 4-hydroxy-tetrahydrodipicolinate synthase (EC 4.3.3.7). Genes: dapA (CRP01_22660, A0A2D0N7J6)
  L-aspartate 4-semialdehyde + pyruvate = (2S,4S)-4-hydroxy-2,3,4,5-tetrahydrodipicolinate + H2O + H(+) [RHEA:34171]
Step 4 of 4: 4-hydroxy-tetrahydrodipicolinate reductase (EC 1.17.1.8). Genes: dapB (CRP01_14290, A0A2D0NBI9)
  (S)-2,3,4,5-tetrahydrodipicolinate + NAD(+) + H2O = (2S,4S)-4-hydroxy-2,3,4,5-tetrahydrodipicolinate + NADH + H(+) [RHEA:35323]
  (S)-2,3,4,5-tetrahydrodipicolinate + NADP(+) + H2O = (2S,4S)-4-hydroxy-2,3,4,5-tetrahydrodipicolinate + NADPH + H(+) [RHEA:35331]

Sub-pathway: DL-2,6-diaminopimelate from LL-2,6-diaminopimelate
Step 1 of 1: diaminopimelate epimerase (EC 5.1.1.7). Genes: dapF (CRP01_24860, A0A2D0N5H1)
  (2S,6S)-2,6-diaminopimelate = meso-2,6-diaminopimelate [RHEA:15393]

Sub-pathway: L-lysine from DL-2,6-diaminopimelate
Step 1 of 1: diaminopimelate decarboxylase (EC 4.1.1.20). Genes: lysA (CRP01_01245, A0A2D0NJ86)
  meso-2,6-diaminopimelate + H(+) = L-lysine + CO2 [RHEA:15101]

Pathway: L-lysine biosynthesis via DAP pathway (amino-acid biosynthesis) in Flavilitoribacter nigricans DSM 23189 = NBRC 102662.
